# Two-component system - Carbonicoccus zhangzhihongae
KEGG pathway czn02020
Organism: Carbonicoccus zhangzhihongae (Prokaryotes > Bacteria > Actinomycetota > Carbonicoccus)
Projected from a reference pathway through KEGG orthologs, so not all of it need apply to this organism.
Only part of this genome's gene assignments is listed here.
Class: Environmental Information Processing > Signal transduction

[Genes]
glnA (ACQBAR_05670): glutamine synthetase [K01915; EC 6.3.1.2]
